RNA polymerase in Amycolatopsis mediterranei S699

Genome GCF_000220945.1 (Actinomycetota); 7 of 16 orthologous groups present.

- RpoA, DNA-directed RNA polymerase, alpha subunit/40 kD subunit (COG0202): RAM_RS03610 (WP_004558887.1, 356 aa)
- RpoB, DNA-directed RNA polymerase, beta subunit/140 kD subunit (COG0085): RAM_RS03350 (WP_014466582.1, 1167 aa)
- RpoC, DNA-directed RNA polymerase, beta' subunit/160 kD subunit (COG0086): RAM_RS03355 (WP_013222587.1, 1303 aa)
- RpoD, DNA-directed RNA polymerase, sigma subunit (sigma70/sigma32) (COG0568): RAM_RS12940 (WP_013224439.1, 343 aa), RAM_RS13105 (WP_013224472.1, 467 aa)
- RpoE, DNA-directed RNA polymerase specialized sigma subunit, sigma24 family (COG1595): RAM_RS00385 (WP_013222027.1, 173 aa), RAM_RS00555 (WP_013222061.1, 174 aa), RAM_RS00650 (WP_013222079.1, 553 aa), RAM_RS00735 (WP_013222096.1, 170 aa), RAM_RS01025 (WP_013222154.1, 170 aa), RAM_RS01545 (WP_013222253.1, 201 aa), RAM_RS02425 (WP_013222410.1, 230 aa), RAM_RS03910 (WP_026468912.1, 190 aa), RAM_RS04500 (WP_014466608.1, 194 aa), RAM_RS04890 (WP_013222877.1, 284 aa), RAM_RS05005 (WP_013222898.1, 705 aa), RAM_RS05390 (WP_230468999.1, 196 aa), RAM_RS05510 (WP_013222999.1, 162 aa), RAM_RS05940 (WP_013223084.1, 192 aa), RAM_RS06875 (WP_013223264.1, 186 aa), RAM_RS07315 (WP_230468734.1, 173 aa), RAM_RS08255 (WP_013223533.1, 163 aa), RAM_RS09040 (WP_013223685.1, 166 aa), RAM_RS09305 (WP_013223736.1, 195 aa), RAM_RS09775 (WP_013223829.1, 284 aa), RAM_RS11510 (WP_013224154.1, 166 aa), RAM_RS12415 (WP_013224335.1, 194 aa), RAM_RS12805 (WP_013224412.1, 186 aa), RAM_RS13485 (WP_013224545.1, 184 aa), RAM_RS13765 (WP_013224600.1, 170 aa), RAM_RS14875 (WP_014466900.1, 204 aa), RAM_RS15070 (WP_013224856.1, 183 aa), RAM_RS15985 (WP_013225037.1, 171 aa), RAM_RS16030 (WP_230468802.1, 315 aa), RAM_RS16615 (WP_013225162.1, 172 aa), RAM_RS16795 (WP_013225197.1, 196 aa), RAM_RS17050 (WP_013225248.1, 246 aa), RAM_RS17340 (WP_230468819.1, 451 aa), RAM_RS17705 (WP_230468825.1, 210 aa), RAM_RS18180 (WP_013225471.1, 317 aa), RAM_RS18420 (WP_013225515.1, 204 aa), RAM_RS18905 (WP_013225611.1, 193 aa), RAM_RS19760 (WP_013225781.1, 328 aa), RAM_RS20995 (WP_013226026.1, 322 aa), RAM_RS21265 (WP_013226079.1, 158 aa), RAM_RS21970 (WP_014467098.1, 205 aa), RAM_RS25585 (WP_013226925.1, 165 aa), RAM_RS26860 (WP_014467244.1, 166 aa), RAM_RS28250 (WP_013227436.1, 289 aa), RAM_RS30580 (WP_026469270.1, 183 aa), RAM_RS31090 (WP_014467423.1, 324 aa), RAM_RS31210 (WP_013227991.1, 164 aa), RAM_RS32045 (WP_013228156.1, 345 aa), RAM_RS32055 (WP_013228158.1, 162 aa), RAM_RS32060 (WP_274379073.1, 245 aa), RAM_RS32220 (WP_013228190.1, 290 aa), RAM_RS32350 (WP_013228216.1, 184 aa), RAM_RS32830 (WP_014467479.1, 191 aa), RAM_RS32835 (WP_013228310.1, 190 aa), RAM_RS33125 (WP_013228363.1, 317 aa), RAM_RS36970 (WP_013229097.1, 238 aa), RAM_RS37775 (WP_014467638.1, 198 aa), RAM_RS37820 (WP_013229265.1, 164 aa), RAM_RS37830 (WP_049878272.1, 211 aa), RAM_RS40165 (WP_013229712.1, 207 aa), RAM_RS41115 (WP_034284042.1, 184 aa), RAM_RS41155 (WP_013229904.1, 170 aa), RAM_RS41355 (WP_013229943.1, 185 aa), RAM_RS41640 (WP_013229999.1, 338 aa), RAM_RS42370 (WP_013230141.1, 287 aa), RAM_RS42780 (WP_013230223.1, 176 aa), RAM_RS43570 (WP_230468631.1, 189 aa), RAM_RS43585 (WP_013230380.1, 293 aa), RAM_RS43680 (WP_013230397.1, 197 aa), RAM_RS45680 (WP_013230782.1, 169 aa), RAM_RS45910 (WP_034284396.1, 190 aa), RAM_RS46055 (WP_013230856.1, 183 aa), RAM_RS46730 (WP_230468660.1, 176 aa), RAM_RS47075 (WP_034284380.1, 207 aa), RAM_RS49060 (WP_071831677.1, 298 aa)
- RpoZ, DNA-directed RNA polymerase, subunit K/omega (COG1758): RAM_RS13890 (WP_013224624.1, 89 aa)
- FliA, DNA-directed RNA polymerase specialized sigma subunit (COG1191): RAM_RS01465 (WP_013222239.1, 259 aa), RAM_RS09945 (WP_013223860.1, 282 aa), RAM_RS26165 (WP_013227037.1, 263 aa), RAM_RS31300 (WP_013228009.1, 273 aa)
Not found in this genome: RpoE (COG3343), RpoEps (COG5503), RpoF (COG1460), RpoN (COG1508), RPB5 (COG2012), RPB7 (COG1095), RPB9 (COG1594), RPB11 (COG1761), RPC10 (COG1996)
